# Lipid metabolism > fatty acid biosynthesis > plastidial fatty acid synthase (ptFAS) system > enoyl-ACP reductase (ER)

Organism: Citrus clementina
Source: MapMan bin assignment (PLAZA 5.0)

Genes assigned to this bin (2):
- Ciclev10013442m.g
- LOC18053019 (enoyl-[acyl-carrier-protein] reductase [NADH], chloroplastic)

Identifier: 5.1.4.5
Parent bin: Lipid metabolism > fatty acid biosynthesis > plastidial fatty acid synthase (ptFAS) system
